Organism: Cryobacterium ruanii. Proteins placed by automatic annotation (unreviewed entries).

Sub-pathway: 2-hydroxy-3-oxobutyl phosphate from D-ribulose 5-phosphate
Step 1 of 1: 3,4-dihydroxy-2-butanone-4-phosphate synthase (EC 4.1.99.12); GTP cyclohydrolase II (EC 3.5.4.25). Genes: ribA (E3T47_08775, A0A4R9AM73)
  D-ribulose 5-phosphate = (2S)-2-hydroxy-3-oxobutyl phosphate + formate + H(+) [RHEA:18457]
  GTP + 4 H2O = 2,5-diamino-6-hydroxy-4-(5-phosphoribosylamino)-pyrimidine + formate + 2 phosphate + 3 H(+) [RHEA:23704]

Sub-pathway: 5-amino-6-(D-ribitylamino)uracil from GTP
Step 1 of 4: GTP cyclohydrolase II (EC 3.5.4.25). Genes: ribA (E3T47_03885, A0A4R9AQR9)
  GTP + 4 H2O = 2,5-diamino-6-hydroxy-4-(5-phosphoribosylamino)-pyrimidine + formate + 2 phosphate + 3 H(+) [RHEA:23704]
Step 2 of 4: diaminohydroxyphosphoribosylaminopyrimidine deaminase (EC 3.5.4.26); 5-amino-6-(5-phosphoribosylamino)uracil reductase (EC 1.1.1.193). Genes: ribD (E3T47_08785, A0A4R9ANG1)
  2,5-diamino-6-hydroxy-4-(5-phosphoribosylamino)-pyrimidine + H2O + H(+) = 5-amino-6-(5-phospho-D-ribosylamino)uracil + NH4(+) [RHEA:21868]
  5-amino-6-(5-phospho-D-ribitylamino)uracil + NADP(+) = 5-amino-6-(5-phospho-D-ribosylamino)uracil + NADPH + H(+) [RHEA:17845]

Sub-pathway: riboflavin from 2-hydroxy-3-oxobutyl phosphate and 5-amino-6-(D-ribitylamino)uracil
Step 1 of 2: 6,7-dimethyl-8-ribityllumazine synthase (EC 2.5.1.78). Genes: ribH (E3T47_08770, A0A4R9AP25)
  (2S)-2-hydroxy-3-oxobutyl phosphate + 5-amino-6-(D-ribitylamino)uracil = 6,7-dimethyl-8-(1-D-ribityl)lumazine + phosphate + 2 H2O + H(+) [RHEA:26152]

Pathway: riboflavin biosynthesis (cofactor biosynthesis) in Cryobacterium ruanii.
